A KEGG organism pathway
Organism: Propioniciclava coleopterorum (Prokaryotes > Bacteria > Actinomycetota > Propioniciclava)
Derived from the reference map by orthology, which does not show that the pathway is active here.
Only part of this genome's gene assignments is listed here.

Interactions and regulation (reference wiring, genes placed by orthology):
- Orthophosphate is linked to the complex of pstA + pstC + pstS (relation type not given).
- Fe3+ is linked to G7070_16495 [afuB] (relation type not given).
- Molybdate is linked to the complex of modB + modA (relation type not given).
- Betaine/Choline/L-Proline is linked to G7070_01990 [opuC] (relation type not given).
- L-Valine/L-Leucine/L-Isoleucine is linked to G7070_05265 [livK] (relation type not given).
- Aldotetraouronic acid is linked to G7070_00585 [lplA]/G7070_03720 [lplA]/G7070_11120 [lplA] (relation type not given).
- Chitobiose is linked to G7070_16135 [dasB] (relation type not given).
- Adenosine/Inosine/Uridine is linked to G7070_13370 [bmpA] (relation type not given).
- AI-2/D-Ribose/D-Xylose is linked to G7070_13985 [rbsC] (relation type not given).

Genes:
- G7070_05265: ABC transporter substrate-binding protein [K01999]
- G7070_16495: iron ABC transporter permease [K02011]
- modB (G7070_15990): molybdate transport system permease protein [K02018]
- modA (G7070_15985): molybdate transport system substrate-binding protein [K02020]
- pstC (G7070_04985): phosphate transport system permease protein [K02037]
- pstA (G7070_04990): phosphate transport system permease protein [K02038]
- pstS (G7070_04980): phosphate ABC transporter substrate-binding protein PstS [K02040]
- G7070_01990: ABC transporter substrate-binding protein [K05845]
- G7070_13370: BMP family ABC transporter substrate-binding protein [K07335]
- ftsE (G7070_14510): cell division transport system ATP-binding protein [K09812]
- G7070_13985: ABC transporter permease [K10440]
- cydD (G7070_10145): ATP-binding cassette, subfamily C, bacterial CydD [K16013]
- G7070_00585: extracellular solute-binding protein [K17318]
- G7070_03720: hypothetical protein [K17318]
- G7070_11120: extracellular solute-binding protein [K17318]
- G7070_16135: sugar ABC transporter permease [K17330]

The pathway described above: ABC transporters - Propioniciclava coleopterorum
KEGG pathway prv02010
Class: Environmental Information Processing > Membrane transport
